Organism: Ananas comosus
Source: MapMan bin assignment (PLAZA 5.0)

Genes assigned to this bin (1):
- Aco023948

MapMan bin: Protein translocation > nucleus > nucleocytoplasmic transport > nuclear pore complex (NPC) > outer ring > scaffold nucleoporin (ALADIN)
Identifier: 23.5.1.1.1.8
Parent bin: Protein translocation > nucleus > nucleocytoplasmic transport > nuclear pore complex (NPC) > outer ring
